A KEGG organism pathway
Organism: Dermatophilus congolensis (Prokaryotes > Bacteria > Actinomycetota > Dermatophilus)
The steps and any description are KEGG's general ones. This genome's genes are matched to them by orthology.

## Reaction sequence 1
Step 1: Acetyl-CoA <=> Acetyl phosphate. Acetyl-CoA + Orthophosphate <=> CoA + Acetyl phosphate (R00230, EC 2.3.1.8). Catalysed by phosphate acetyltransferase: pta_1 (SAMEA4475696_0699), pta_3 (SAMEA4475696_1537).
Step 2: Acetyl phosphate <=> Acetate. ATP + Acetate <=> ADP + Acetyl phosphate (R00315, EC 2.7.2.1). Catalysed by acetate kinase: ackA (SAMEA4475696_1538).

## Further reactions
  L-Glutamate => 2-Oxoglutarate. L-Glutamate + NAD+ + H2O <=> 2-Oxoglutarate + Ammonia + NADH + H+ (R00243, EC 1.4.1.2). Catalysed by glutamate dehydrogenase: gdhB (SAMEA4475696_0568).
  Taurine => 5-L-Glutamyl-taurine. (5-L-Glutamyl)-peptide + Taurine <=> Peptide + 5-L-Glutamyl-taurine (R01687, EC 2.3.2.2). Catalysed by gamma-glutamyltranspeptidase / glutathione hydrolase: ggt_1 (SAMEA4475696_0973), ggt_2 (SAMEA4475696_1831).
  L-Alanine <=> Pyruvate. L-Alanine + NAD+ + H2O <=> Pyruvate + Ammonia + NADH + H+ (R00396, EC 1.4.1.1). Catalysed by alanine dehydrogenase: ald (SAMEA4475696_0303).

Name of this pathway: Taurine and hypotaurine metabolism - Dermatophilus congolensis
KEGG pathway dco00430
Class: Metabolism > Metabolism of other amino acids

## Modules complete in this genome
  Phosphate acetyltransferase-acetate kinase pathway, acetyl-CoA => acetate (M00579)
